Osmoregulated periplasmic glucan (OPG) biosynthesis in Marinobacter adhaerens HP15

Class: Glycan metabolism. Proteins placed by automatic annotation (unreviewed entries).

Other members. Genes: HP15_1934 (E4PQ18)
